Organism: Turicibacter H121, genome GCF_001543345.1 (Erysipelotrichia); 15 of 20 orthologous groups of one pathway present.

- PurF, Glutamine phosphoribosylpyrophosphate amidotransferase (COG0034; EC 2.4.2.14): AT726_RS05545 (WP_068759205.1, 476 aa)
  5-phospho-beta-D-ribosylamine + L-glutamate + diphosphate = 5-phospho-alpha-D-ribose 1-diphosphate + L-glutamine + H2O
- PurD, Phosphoribosylamine-glycine ligase (COG0151; EC 6.3.4.13): AT726_RS05525 (WP_068759202.1, 417 aa)
  5-phospho-beta-D-ribosylamine + glycine + ATP = N(1)-(5-phospho-beta-D-ribosyl)glycinamide + ADP + phosphate + H(+)
- PurN, Folate-dependent phosphoribosylglycinamide formyltransferase (COG0299; EC 2.1.2.2): AT726_RS05535 (WP_068759203.1, 186 aa)
  N(1)-(5-phospho-beta-D-ribosyl)glycinamide + (6R)-10-formyltetrahydrofolate = N(2)-formyl-N(1)-(5-phospho-beta-D-ribosyl)glycinamide + (6S)-5,6,7,8-tetrahydrofolate + H(+)
- PurL1, Phosphoribosylformylglycinamidine (FGAM) synthase, synthetase domain (COG0046; EC 6.3.5.3): AT726_RS05555 (WP_055276694.1, 1235 aa)
  N(2)-formyl-N(1)-(5-phospho-beta-D-ribosyl)glycinamide + L-glutamine + ATP + H2O = 2-formamido-N(1)-(5-O-phospho-beta-D-ribosyl)acetamidine + L-glutamate + ADP + phosphate + H(+)
- PurL2, Phosphoribosylformylglycinamidine (FGAM) synthase, glutamine amidotransferase domain (COG0047; EC 6.3.5.3): AT726_RS05555 (WP_055276694.1, 1235 aa)
  N(2)-formyl-N(1)-(5-phospho-beta-D-ribosyl)glycinamide + L-glutamine + ATP + H2O = 2-formamido-N(1)-(5-O-phospho-beta-D-ribosyl)acetamidine + L-glutamate + ADP + phosphate + H(+)
- PurM, Phosphoribosylaminoimidazole (AIR) synthetase (COG0150; EC 6.3.3.1): AT726_RS05540 (WP_068759204.1, 341 aa)
  2-formamido-N(1)-(5-O-phospho-beta-D-ribosyl)acetamidine + ATP = 5-amino-1-(5-phospho-beta-D-ribosyl)imidazole + ADP + phosphate + H(+)
- PurK, Phosphoribosylaminoimidazole carboxylase (NCAIR synthetase) (COG0026; EC 6.3.4.18): AT726_RS05560 (WP_068759206.1, 376 aa)
  5-amino-1-(5-phospho-beta-D-ribosyl)imidazole + hydrogencarbonate + ATP = 5-carboxyamino-1-(5-phospho-D-ribosyl)imidazole + ADP + phosphate + 2 H(+)
- PurE, Phosphoribosylcarboxyaminoimidazole (NCAIR) mutase (COG0041; EC 5.4.99.18): AT726_RS05565 (WP_055242976.1, 154 aa)
  5-carboxyamino-1-(5-phospho-D-ribosyl)imidazole + H(+) = 5-amino-1-(5-phospho-D-ribosyl)imidazole-4-carboxylate
- PurC, Phosphoribosylaminoimidazole-succinocarboxamide (SAICAR) synthase (COG0152; EC 6.3.2.6): AT726_RS05550 (WP_055242960.1, 236 aa)
  5-amino-1-(5-phospho-D-ribosyl)imidazole-4-carboxylate + L-aspartate + ATP = (2S)-2-[5-amino-1-(5-phospho-beta-D-ribosyl)imidazole-4-carboxamido]succinate + ADP + phosphate + 2 H(+)
- PurB, Adenylosuccinate lyase (COG0015; EC 4.3.2.2): AT726_RS06410 (WP_055305288.1, 431 aa)
  (1) N(6)-(1,2-dicarboxyethyl)-AMP = fumarate + AMP. (2) (2S)-2-[5-amino-1-(5-phospho-beta-D-ribosyl)imidazole-4-carboxamido]succinate = 5-amino-1-(5-phospho-beta-D-ribosyl)imidazole-4-carboxamide + fumarate
- PurH, Phosphoribosylaminoimidazolecarboxamide formyltransferase (AICAR transformylase) (COG0138; EC 2.1.2.3): AT726_RS05530 (WP_055242968.1, 510 aa)
  (6R)-10-formyltetrahydrofolate + 5-amino-1-(5-phospho-beta-D-ribosyl)imidazole-4-carboxamide = 5-formamido-1-(5-phospho-D-ribosyl)imidazole-4-carboxamide + (6S)-5,6,7,8-tetrahydrofolate
- PurA, Adenylosuccinate synthase (COG0104; EC 6.3.4.4): AT726_RS06380 (WP_055245016.1, 426 aa)
  IMP + L-aspartate + GTP = N(6)-(1,2-dicarboxyethyl)-AMP + GDP + phosphate + 2 H(+)
- GuaB, IMP dehydrogenase/GMP reductase (COG0516; EC 1.1.1.205): AT726_RS05575 (WP_055242952.1, 491 aa)
  IMP + NAD(+) + H2O = XMP + NADH + H(+)
- GuaA1, GMP synthase, glutamine amidotransferase domain (COG0518; EC 6.3.5.2): AT726_RS05115 (WP_055242471.1, 511 aa)
  XMP + L-glutamine + ATP + H2O = GMP + L-glutamate + AMP + diphosphate + 2 H(+)
- GuaA2, GMP synthase, PP-ATPase domain/subunit (COG0519; EC 6.3.5.2): AT726_RS05115 (WP_055242471.1, 511 aa)
  XMP + L-glutamine + ATP + H2O = GMP + L-glutamate + AMP + diphosphate + 2 H(+)
Not found in this genome: PurT (COG0027), PurU (COG0788), PurS (COG1828), PurP (COG1759), PurO (COG3363)

Pathway or system: Purine biosynthesis.
